Organism: Solanum lycopersicum
Source: MapMan bin assignment (PLAZA 5.0)

Genes assigned to this bin (2):
- LOC778279 (sucrose-phosphatase 1)
- LOC543710 (sucrose-phosphatase)

MapMan bin: Carbohydrate metabolism > sucrose metabolism > biosynthesis > sucrose-phosphate phosphatase
Identifier: 3.1.2.8
Parent bin: Carbohydrate metabolism > sucrose metabolism > biosynthesis
